Pathway: Lipopolysaccharide biosynthesis - Roseovarius phycicola
KEGG pathway rphc00540
Organism: Roseovarius phycicola (Prokaryotes > Bacteria > Alphaproteobacteria > Roseovarius)
Projected from a reference pathway through KEGG orthologs, so not all of it need apply to this organism.
Only part of this genome's gene assignments is listed here.
Class: Metabolism > Glycan biosynthesis and metabolism

[KDO2-lipid A biosynthesis, Raetz pathway, LpxL-LpxM type (module M00060, partly present)]
(1) UDP-N-acetyl-alpha-D-glucosamine => UDP-3-O-(3-hydroxytetradecanoyl)-N-acetylglucosamine. (3R)-3-Hydroxytetradecanoyl-[acyl-carrier protein] + UDP-N-acetyl-alpha-D-glucosamine <=> Acyl-carrier protein + UDP-3-O-(3-hydroxytetradecanoyl)-N-acetylglucosamine (R04567, EC 2.3.1.129). Catalysed by UDP-N-acetylglucosamine acyltransferase: lpxA (RZ517_09945).
(2) UDP-3-O-(3-hydroxytetradecanoyl)-N-acetylglucosamine => UDP-3-O-(3-hydroxytetradecanoyl)-D-glucosamine. UDP-3-O-(3-hydroxytetradecanoyl)-N-acetylglucosamine + H2O <=> UDP-3-O-(3-hydroxytetradecanoyl)-D-glucosamine + Acetate (R04587, EC 3.5.1.108). Catalysed by UDP-3-O-[3-hydroxymyristoyl] N-acetylglucosamine deacetylase: lpxC (RZ517_12385).
(3) UDP-3-O-(3-hydroxytetradecanoyl)-D-glucosamine => UDP-2,3-bis(3-hydroxytetradecanoyl)glucosamine. UDP-3-O-(3-hydroxytetradecanoyl)-D-glucosamine + (3R)-3-Hydroxytetradecanoyl-[acyl-carrier protein] <=> UDP-2,3-bis(3-hydroxytetradecanoyl)glucosamine + Acyl-carrier protein (R04550, EC 2.3.1.191). Catalysed by UDP-3-O-[3-hydroxymyristoyl] glucosamine N-acyltransferase: RZ517_10150.
(4) UDP-2,3-bis(3-hydroxytetradecanoyl)glucosamine => Lipid X. Reaction R04549.
(5) UDP-2,3-bis(3-hydroxytetradecanoyl)glucosamine + Lipid X => Lipid A disaccharide. Reaction R04606.
(6) Lipid A disaccharide => 2,3,2'3'-Tetrakis(3-hydroxytetradecanoyl)-D-glucosaminyl-1,6-beta-D-glucosamine 1,4'-bisphosphate. ATP + Lipid A disaccharide <=> ADP + 2,3,2'3'-Tetrakis(3-hydroxytetradecanoyl)-D-glucosaminyl-1,6-beta-D-glucosamine 1,4'-bisphosphate (R04657, EC 2.7.1.130). Catalysed by tetraacyldisaccharide 4'-kinase: lpxK (RZ517_02945).
(7) 2,3,2'3'-Tetrakis(3-hydroxytetradecanoyl)-D-glucosaminyl-1,6-beta-D-glucosamine 1,4'-bisphosphate => 3-Deoxy-D-manno-octulosonyl-lipid IV(A). 2,3,2'3'-Tetrakis(3-hydroxytetradecanoyl)-D-glucosaminyl-1,6-beta-D-glucosamine 1,4'-bisphosphate + CMP-3-deoxy-D-manno-octulosonate <=> 3-Deoxy-D-manno-octulosonyl-lipid IV(A) + CMP (R04658, EC 2.4.99.12). Catalysed by 3-deoxy-D-manno-octulosonic-acid transferase: RZ517_02950, RZ517_12285.
(8) 3-Deoxy-D-manno-octulosonyl-lipid IV(A) => KDO2-lipid IVA. 3-Deoxy-D-manno-octulosonyl-lipid IV(A) + CMP-3-deoxy-D-manno-octulosonate <=> KDO2-lipid IVA + CMP (R05074, EC 2.4.99.13). Catalysed by 3-deoxy-D-manno-octulosonic-acid transferase: RZ517_02950, RZ517_12285.
(9) KDO2-lipid IVA => Lauroyl-KDO2-lipid IV(A). Dodecanoyl-[acyl-carrier protein] + KDO2-lipid IVA <=> Lauroyl-KDO2-lipid IV(A) + Acyl-carrier protein (R05146, EC 2.3.1.241). Catalysed by Kdo2-lipid IVA lauroyltransferase/acyltransferase: RZ517_03765.
(10) Lauroyl-KDO2-lipid IV(A) => KDO2-lipid A. Reaction R05075.

[Further reactions]
- Octadecanoyl-[acyl-carrier protein] + H. pylori KDO2-lipid IVA <=> Stearoyl-KDO2-lipid IVA + Acyl-carrier protein (R12193, EC 2.3.1.-). Catalysed by Kdo2-lipid IVA lauroyltransferase/acyltransferase: RZ517_03765.
- 3-Deoxy-D-manno-octulosonyl-lipid IV(A) + CMP-3-deoxy-D-manno-octulosonate <=> Di[3-deoxy-D-manno-octulosonyl]-lipid IV(A) + CMP (R06285, EC 2.4.99.13). Catalysed by 3-deoxy-D-manno-octulosonic-acid transferase: RZ517_02950, RZ517_12285.
